Pathway: Tryptophan metabolism - Microtus oregoni (creeping vole)
KEGG pathway morg00380
Organism: Microtus oregoni (creeping vole) (Eukaryotes > Animals > Mammals > Rodents)
The steps and any description are KEGG's general ones. This genome's genes are matched to them by orthology.
Class: Metabolism > Amino acid metabolism

Tryptophan metabolism, tryptophan => kynurenine => 2-aminomuconate (module M00038, complete in this genome)
Step 1: L-Tryptophan => L-Formylkynurenine. L-Tryptophan + Oxygen <=> L-Formylkynurenine (R00678, EC 1.13.11.11, 1.13.11.52). Catalysed by tryptophan 2,3-dioxygenase: Tdo2 (121452879); indoleamine 2,3-dioxygenase: Ido2 (121462300), Ido1 (121462305).
Step 2: L-Formylkynurenine => L-Kynurenine. L-Formylkynurenine + H2O <=> Formate + L-Kynurenine (R01959, EC 3.5.1.9). Catalysed by arylformamidase: Afmid (121436152).
Step 3: L-Kynurenine => 3-Hydroxy-L-kynurenine. L-Kynurenine + Oxygen + NADPH + H+ <=> 3-Hydroxy-L-kynurenine + NADP+ + H2O (R01960, EC 1.14.13.9). Catalysed by kynurenine 3-monooxygenase: Kmo (121435812).
Step 4: 3-Hydroxy-L-kynurenine => 3-Hydroxyanthranilate. Reaction R02668. No gene is listed for this step.
Step 5: 3-Hydroxyanthranilate => 2-Amino-3-carboxymuconate semialdehyde. 3-Hydroxyanthranilate + Oxygen <=> 2-Amino-3-carboxymuconate semialdehyde (R02665, EC 1.13.11.6). Catalysed by 3-hydroxyanthranilate 3,4-dioxygenase: Haao (121432975).
Step 6: 2-Amino-3-carboxymuconate semialdehyde => 2-Aminomuconate semialdehyde. 2-Amino-3-carboxymuconate semialdehyde <=> 2-Aminomuconate semialdehyde + CO2 (R04323, EC 4.1.1.45). Catalysed by aminocarboxymuconate-semialdehyde decarboxylase: Acmsd (121445978).
Step 7: 2-Aminomuconate semialdehyde => 2-Aminomuconate. 2-Aminomuconate semialdehyde + NAD+ + H2O <=> 2-Aminomuconate + H+ + NADH (R03889, EC 1.2.1.32). Catalysed by aminomuconate-semialdehyde dehydrogenase: Aldh8a1 (121449507).

Melatonin biosynthesis, animals, tryptophan => serotonin => melatonin (module M00037, complete in this genome)
Step 1: L-Tryptophan => 5-Hydroxy-L-tryptophan. Tetrahydrobiopterin + L-Tryptophan + Oxygen <=> 5-Hydroxy-L-tryptophan + Dihydrobiopterin + H2O (R01814, EC 1.14.16.4). Catalysed by tryptophan 5-monooxygenase: Tph1 (121435671), Tph2 (121460400).
Step 2: 5-Hydroxy-L-tryptophan => Serotonin. 5-Hydroxy-L-tryptophan <=> Serotonin + CO2 (R02701, EC 4.1.1.28). Catalysed by aromatic-L-amino-acid/L-tryptophan decarboxylase: Ddc (121459409).
Step 3: Serotonin => N-Acetylserotonin. Acetyl-CoA + Serotonin <=> CoA + N-Acetylserotonin (R02911, EC 2.3.1.87). Catalysed by arylalkylamine N-acetyltransferase: Aanat (121436288).
Step 4: N-Acetylserotonin => Melatonin. S-Adenosyl-L-methionine + N-Acetylserotonin <=> S-Adenosyl-L-homocysteine + Melatonin (R03130, EC 2.1.1.4). Catalysed by acetylserotonin O-methyltransferase: 121443725.

Further reactions
- L-Tryptophan => Tryptamine. L-Tryptophan <=> Tryptamine + CO2 (R00685, EC 4.1.1.105, 4.1.1.28). Catalysed by aromatic-L-amino-acid/L-tryptophan decarboxylase: Ddc.
- 3-Hydroxyanthranilate => Cinnavalininate. 2 3-Hydroxyanthranilate + 4 Oxygen <=> Cinnavalininate + 2 Superoxide + 2 Hydrogen peroxide + 2 H+ (R02670, EC 1.11.1.6). Catalysed by catalase: Cat (121465641).
- Indole-3-acetaldehyde => Indole-3-acetate. Indole-3-acetaldehyde + NAD+ + H2O <=> Indole-3-acetate + NADH + H+ (R02678, EC 1.2.1.3). Catalysed by aldehyde dehydrogenase (NAD+): Aldh2 (121446413), Aldh3a2 (121456717), Aldh1b1 (121458337); aldehyde dehydrogenase family 9 member A1: Aldh9a1 (121455143); aldehyde dehydrogenase family 7 member A1: 121440676, 121443639.
- L-Tryptophan => Indolepyruvate. L-Tryptophan + H2O + Oxygen <=> Indolepyruvate + Ammonia + Hydrogen peroxide (R00677, EC 1.4.3.2). Catalysed by L-amino-acid oxidase: 121442718, 121444808, 121447825, 121456358, Il4i1 (121463608).
- Formylanthranilate => Anthranilate. Formylanthranilate + H2O <=> Formate + Anthranilate (R00988, EC 3.5.1.9). Catalysed by arylformamidase: Afmid.
- L-Kynurenine => 4-(2-Aminophenyl)-2,4-dioxobutanoate. L-Kynurenine + 2-Oxoglutarate <=> 4-(2-Aminophenyl)-2,4-dioxobutanoate + L-Glutamate (R01956, EC 2.6.1.7). Catalysed by kynurenine---oxoglutarate transaminase / cysteine-S-conjugate beta-lyase / glutamine---phenylpyruvate transaminase: Kyat3 (121447146), Kyat1 (121462581); kynurenine/2-aminoadipate aminotransferase: Aadat (121462366).
- 3-Hydroxy-L-kynurenine => 4-(2-Amino-3-hydroxyphenyl)-2,4-dioxobutanoate. 3-Hydroxy-L-kynurenine + 2-Oxoglutarate <=> 4-(2-Amino-3-hydroxyphenyl)-2,4-dioxobutanoate + L-Glutamate (R04171, EC 2.6.1.7). Catalysed by kynurenine---oxoglutarate transaminase / cysteine-S-conjugate beta-lyase / glutamine---phenylpyruvate transaminase: Kyat3, Kyat1; kynurenine/2-aminoadipate aminotransferase: Aadat.
- 3-Hydroxykynurenamine => 4,8-Dihydroxyquinoline. 3-Hydroxykynurenamine + Oxygen <=> 4,8-Dihydroxyquinoline + Ammonia + Hydrogen peroxide (R04907, EC 1.4.3.4). Catalysed by monoamine oxidase: 121441029, 121441037, 121441131, 121441151.
- 2-Oxoadipate => Glutaryl-CoA. 2-Oxoadipate + CoA + NAD+ <=> Glutaryl-CoA + CO2 + NADH + H+ (R01933, EC 1.2.1.-). Catalysed by dihydrolipoyl dehydrogenase: Dld (121452301); 2-oxoglutarate dehydrogenase E2 component (dihydrolipoamide succinyltransferase): Dlst (121452150); 2-oxoadipate dehydrogenase E1 component: Dhtkd1 (121432649).
- Glutaryl-CoA => Crotonoyl-CoA. Glutaryl-CoA + Electron-transferring flavoprotein <=> Crotonoyl-CoA + Reduced electron-transferring flavoprotein + CO2 (R02488, EC 1.3.8.6). Catalysed by glutaryl-CoA dehydrogenase: Gcdh (121447581).
- Crotonoyl-CoA => (S)-3-Hydroxybutanoyl-CoA. (S)-3-Hydroxybutanoyl-CoA <=> Crotonoyl-CoA + H2O (R03026, EC 4.2.1.17). Catalysed by enoyl-CoA hydratase: Echs1 (121457562); enoyl-CoA hydratase / 3-hydroxyacyl-CoA dehydrogenase / 3,2-trans-enoyl-CoA isomerase: Ehhadh (121465101); enoyl-CoA hydratase / long-chain 3-hydroxyacyl-CoA dehydrogenase: 121439589, 121439637.
- (S)-3-Hydroxybutanoyl-CoA => Acetoacetyl-CoA. (S)-3-Hydroxybutanoyl-CoA + NAD+ <=> Acetoacetyl-CoA + NADH + H+ (R01975, EC 1.1.1.35). Catalysed by 3-hydroxyacyl-CoA dehydrogenase: Hadh (121450668); enoyl-CoA hydratase / 3-hydroxyacyl-CoA dehydrogenase / 3,2-trans-enoyl-CoA isomerase: Ehhadh.
- Acetoacetyl-CoA => Acetyl-CoA. 2 Acetyl-CoA <=> CoA + Acetoacetyl-CoA (R00238, EC 2.3.1.9). Catalysed by acetyl-CoA C-acetyltransferase: Acat1 (121438344), 121466390, 121466391.
- 5-Hydroxy-L-tryptophan => 5-Hydroxy-N-formylkynurenine. 5-Hydroxy-L-tryptophan + Oxygen <=> 5-Hydroxy-N-formylkynurenine (R02702, EC 1.13.11.52). Catalysed by indoleamine 2,3-dioxygenase: Ido2, Ido1.
- 5-Hydroxy-N-formylkynurenine => 5-Hydroxykynurenine. 5-Hydroxy-N-formylkynurenine + H2O <=> 5-Hydroxykynurenine + Formate (R04911, EC 3.5.1.9). Catalysed by arylformamidase: Afmid.
- 5-Hydroxykynurenine => 5-Hydroxykynurenamine. 5-Hydroxykynurenamine + CO2 <=> 5-Hydroxykynurenine (R04909, EC 4.1.1.28). Catalysed by aromatic-L-amino-acid/L-tryptophan decarboxylase: Ddc.
- 5-Hydroxykynurenamine => 4,6-Dihydroxyquinoline. 5-Hydroxykynurenamine + H2O + Oxygen <=> 4,6-Dihydroxyquinoline + Ammonia + Hydrogen peroxide + H2O (R04908, EC 1.4.3.4). Catalysed by monoamine oxidase: 121441029, 121441037, 121441131, 121441151.
- Serotonin => 5-Hydroxyindoleacetaldehyde. Serotonin + H2O + Oxygen <=> 5-Hydroxyindoleacetaldehyde + Ammonia + Hydrogen peroxide (R02908, EC 1.4.3.4). Catalysed by monoamine oxidase: 121441029, 121441037, 121441131, 121441151.
- 5-Hydroxyindoleacetaldehyde => 5-Hydroxyindoleacetate. 5-Hydroxyindoleacetaldehyde + NAD+ + H2O <=> 5-Hydroxyindoleacetate + H+ + NADH (R04903, EC 1.2.1.3). Catalysed by aldehyde dehydrogenase (NAD+): Aldh2, Aldh3a2, Aldh1b1; aldehyde dehydrogenase family 9 member A1: Aldh9a1; aldehyde dehydrogenase family 7 member A1: 121440676, 121443639.
- 5-Hydroxyindoleacetate => 5-Methoxyindoleacetate. S-Adenosyl-L-methionine + 5-Hydroxyindoleacetate <=> S-Adenosyl-L-homocysteine + 5-Methoxyindoleacetate (R04905, EC 2.1.1.4). Catalysed by acetylserotonin O-methyltransferase: 121443725.
- 5-Hydroxyindoleacetaldehyde => 5-Hydroxyindoleacetate. 5-Hydroxyindoleacetaldehyde + Oxygen + H2O <=> 5-Hydroxyindoleacetate + Hydrogen peroxide (R04904, EC 1.2.3.1). Catalysed by aldehyde oxidase: 121444847, 121444853, 121444857, 121458912, 121458936, 121458975.
- Serotonin => Formyl-5-hydroxykynurenamine. Serotonin + Oxygen <=> Formyl-5-hydroxykynurenamine (R02909, EC 1.13.11.52). Catalysed by indoleamine 2,3-dioxygenase: Ido2, Ido1.
- Serotonin => N-Methylserotonin. S-Adenosyl-L-methionine + Serotonin <=> S-Adenosyl-L-homocysteine + N-Methylserotonin (R02910, EC 2.1.1.49). Catalysed by methyltransferase: Inmt (121439573).
- Melatonin => Formyl-N-acetyl-5-methoxykynurenamine. Melatonin + Oxygen <=> Formyl-N-acetyl-5-methoxykynurenamine (R03628, EC 1.13.11.52). Catalysed by indoleamine 2,3-dioxygenase: Ido2, Ido1.
- Melatonin => 6-Hydroxymelatonin. Melatonin + [Reduced NADPH---hemoprotein reductase] + Oxygen <=> 6-Hydroxymelatonin + [Oxidized NADPH---hemoprotein reductase] + H2O (R03629, EC 1.14.14.1). Catalysed by cytochrome P450 family 1 subfamily A1: 121445349; cytochrome P450 family 1 subfamily A2: 121445350, 121445351, 121445352; cytochrome P450 family 1 subfamily B1: 121432953.
- Tryptamine => Indole-3-acetaldehyde. Tryptamine + H2O + Oxygen <=> Indole-3-acetaldehyde + Ammonia + Hydrogen peroxide (R02173, EC 1.4.3.22, 1.4.3.4). Catalysed by monoamine oxidase: 121441029, 121441037, 121441131, 121441151; diamine oxidase: 121439935, 121440036.
- Tryptamine => N-Methyltryptamine. S-Adenosyl-L-methionine + Tryptamine <=> S-Adenosyl-L-homocysteine + N-Methyltryptamine (R02174, EC 2.1.1.49). Catalysed by methyltransferase: Inmt.

Modules complete in this genome
- Melatonin biosynthesis, animals, tryptophan => serotonin => melatonin (M00037)
- Tryptophan metabolism, tryptophan => kynurenine => 2-aminomuconate (M00038)
- NAD biosynthesis, tryptophan => quinolinate => NAD (M00912)
